Phytohormone action > ethylene > perception and signal transduction > signal transducer (EIN3/EIL)
Eragrostis curvula, MapMan bin assignment (PLAZA 5.0)

Identifier: 11.5.2.8
Parent bin: Phytohormone action > ethylene > perception and signal transduction

Genes assigned to this bin (7):
EJB05_13433, EJB05_21136, EJB05_48386, EJB05_53474, EJB05_56469, EJB05_37683, EJB05_10469
